Organism: Thermoflavifilum aggregans. Proteins placed by automatic annotation (unreviewed entries).

Sub-pathway: D-glycero-alpha-D-manno-heptose 7-phosphate and D-glycero-beta-D-manno-heptose 7-phosphate from sedoheptulose 7-phosphate
Step 1 of 1: D-sedoheptulose-7-phosphate isomerase (EC 5.3.1.28). Genes: gmhA (BXY57_1528, A0A2M9CVL1)
  2 D-sedoheptulose 7-phosphate = D-glycero-alpha-D-manno-heptose 7-phosphate + D-glycero-beta-D-manno-heptose 7-phosphate [RHEA:27489]

Pathway: D-glycero-D-manno-heptose 7-phosphate biosynthesis (carbohydrate biosynthesis) in Thermoflavifilum aggregans.
